Methylglyoxal Metabolism in Spirochaeta cellobiosiphila DSM 17781
Subsystem of EMBL GEMs Spirochaeta cellobiosiphila DSM 17781, a genome-scale metabolic model of Spirochaeta cellobiosiphila DSM 17781. It holds 4 reactions and 5 genes.
The model file names no subsystems; reactions are grouped by the subsystem or pathway that their identifiers have in BiGG, VMH, KEGG or MetaCyc, so a group may be only a fragment of its pathway.

1. Methylglyoxal synthase, EC 4.2.3.3
   Dihydroxyacetone phosphate → Methylglyoxal + Phosphate  (cytosol)
   Genes: WP_028974242.1 (can also be spontaneous)

2. Aldose reductase (methylglyoxal), EC 1.1.1.-
   H+ + Methylglyoxal + NADPH → Acetol + NADP+  (cytosol)
   Genes: WP_028973940.1 or WP_028974202.1

3. Lactoylglutathione lyase, EC 4.4.1.5
   Reduced glutathione + Methylglyoxal → (R)-S-Lactoylglutathione  (cytosol)
   Genes: WP_028975434.1

4. Hydroxyacylglutathione hydrolase, EC 3.1.2.6
   H2O + (R)-S-Lactoylglutathione → Reduced glutathione + H+ + D-Lactate  (cytosol)
   Genes: WP_028975055.1

Genes: WP_028973940.1, WP_028974202.1, WP_028975055.1, WP_028975434.1, WP_028974242.1